Organism: Niastella vici. Proteins placed by automatic annotation (unreviewed entries).

Sub-pathway: 2-oxobutanoate from L-threonine
Step 1 of 1: threonine ammonia-lyase (EC 4.3.1.19). Genes: ilvA (A3860_24150, A0A1V9FYK4)
  L-threonine = 2-oxobutanoate + NH4(+) [RHEA:22108]

Sub-pathway: L-isoleucine from 2-oxobutanoate
Step 1 of 4: acetolactate synthase (EC 2.2.1.6). Genes: A3860_24130 (A0A1V9FYW8), A3860_24140 (A0A1V9FYX1)
  2 pyruvate + H(+) = (2S)-2-acetolactate + CO2 [RHEA:25249]
Step 3 of 4: dihydroxy-acid dehydratase (EC 4.2.1.9). Genes: ilvD (A3860_24125, A0A1V9FYJ1)
  (2R,3R)-2,3-dihydroxy-3-methylpentanoate = (S)-3-methyl-2-oxopentanoate + H2O [RHEA:27694]
  (2R)-2,3-dihydroxy-3-methylbutanoate = 3-methyl-2-oxobutanoate + H2O [RHEA:24809]
Step 4 of 4: branched-chain-amino-acid transaminase (EC 2.6.1.42). Genes: A3860_16740 (A0A1V9G3U4)
  L-leucine + 2-oxoglutarate = 4-methyl-2-oxopentanoate + L-glutamate [RHEA:18321]
  L-isoleucine + 2-oxoglutarate = (S)-3-methyl-2-oxopentanoate + L-glutamate [RHEA:24801]
  L-valine + 2-oxoglutarate = 3-methyl-2-oxobutanoate + L-glutamate [RHEA:24813]
Step 4 of 4: branched-chain-amino-acid transaminase (EC 2.6.1.42). Genes: ilvE (A3860_24120, A0A1V9FYN1), A3860_15625 (A0A1V9G5V0)
  L-isoleucine + 2-oxoglutarate = (S)-3-methyl-2-oxopentanoate + L-glutamate [RHEA:24801]
  L-valine + 2-oxoglutarate = 3-methyl-2-oxobutanoate + L-glutamate [RHEA:24813]
  L-leucine + 2-oxoglutarate = 4-methyl-2-oxopentanoate + L-glutamate [RHEA:18321]

Not placed at a step:
Other members. Genes: A3860_24145 (A0A1V9FYT3)

Pathway: L-isoleucine biosynthesis (amino-acid biosynthesis) in Niastella vici.
